Organism: Devosia chinhatensis. Proteins placed by automatic annotation (unreviewed entries).

Other members. Genes: lspA (VE26_01155, A0A0F5FMR7)

Pathway: lipoprotein biosynthesis (signal peptide cleavage) (protein modification) in Devosia chinhatensis.
